Molybdopterin biosynthesis in Microbacterium trichothecenolyticum

Class: Cofactor biosynthesis. Proteins placed by automatic annotation (unreviewed entries).

Member: molybdopterin molybdotransferase (EC 2.10.1.1). Genes: moeA (RS82_02743, A0A0M2HA35)
  adenylyl-molybdopterin + molybdate = Mo-molybdopterin + AMP + H(+) [RHEA:35047]
Member: GTP 3',8-cyclase (EC 4.1.99.22). Genes: moaA (RS82_02728, A0A0M2HA21)
  GTP + AH2 + S-adenosyl-L-methionine = (8S)-3',8-cyclo-7,8-dihydroguanosine 5'-triphosphate + 5'-deoxyadenosine + L-methionine + A + H(+) [RHEA:49576]
Member: cyclic pyranopterin monophosphate synthase (EC 4.6.1.17). Genes: moaC2 (RS82_02744, A0A0M2H4X1)
  (8S)-3',8-cyclo-7,8-dihydroguanosine 5'-triphosphate = cyclic pyranopterin phosphate + diphosphate [RHEA:49580]
Other members. Genes: mog (RS82_02749, A0A0M2H4X5)
